A KEGG organism pathway
Organism: Isorropodon fossajaponicum endosymbiont (Prokaryotes > Bacteria > other Gammaproteobacteria > unclassified Gammaproteobacteria)
The steps and any description are KEGG's general ones. This genome's genes are matched to them by orthology.

[Genes]
  fadD (CVFO_0835): long-chain acyl-CoA synthetase [K01897; EC 6.2.1.3]
  CVFO_1454: alanine-glyoxylate transaminase / serine-glyoxylate transaminase / serine-pyruvate transaminase [K00830; EC 2.6.1.44, 2.6.1.45, 2.6.1.51]
  icd (CVFO_0942): isocitrate dehydrogenase [K00031; EC 1.1.1.42]

The pathway described above: Peroxisome - Isorropodon fossajaponicum endosymbiont
KEGG pathway ifo04146
Class: Cellular Processes > Transport and catabolism
